Pathway: O-Antigen nucleotide sugar biosynthesis - Cellvibrio sp. PSBB006
KEGG pathway cell00541
Organism: Cellvibrio sp. PSBB006 (Prokaryotes > Bacteria > other Gammaproteobacteria > Cellvibrio)
Genes are placed on KEGG's reference pathway by orthology. The organism may not use every step.
Class: Metabolism > Glycan biosynthesis and metabolism

[CMP-KDO biosynthesis, ribulose-5P => CMP-KDO (module M00063, complete in this genome)]
1. D-Ribulose 5-phosphate <=> D-Arabinose 5-phosphate. D-Arabinose 5-phosphate <=> D-Ribulose 5-phosphate (R01530, EC 5.3.1.13). Catalysed by arabinose-5-phosphate isomerase: CBR65_20305.
2. D-Arabinose 5-phosphate => 3-Deoxy-D-manno-octulosonate 8-phosphate. 3-Deoxy-D-manno-octulosonate 8-phosphate + Orthophosphate <=> Phosphoenolpyruvate + D-Arabinose 5-phosphate + H2O (R03254, EC 2.5.1.55). Catalysed by 2-dehydro-3-deoxyphosphooctonate aldolase (KDO 8-P synthase): CBR65_21275.
3. 3-Deoxy-D-manno-octulosonate 8-phosphate => 3-Deoxy-D-manno-octulosonate. 3-Deoxy-D-manno-octulosonate 8-phosphate + H2O <=> 3-Deoxy-D-manno-octulosonate + Orthophosphate (R03350, EC 3.1.3.45). Catalysed by 3-deoxy-D-manno-octulosonate 8-phosphate phosphatase (KDO 8-P phosphatase): CBR65_20300.
4. 3-Deoxy-D-manno-octulosonate => CMP-3-deoxy-D-manno-octulosonate. CTP + 3-Deoxy-D-manno-octulosonate <=> Diphosphate + CMP-3-deoxy-D-manno-octulosonate (R03351, EC 2.7.7.38). Catalysed by 3-deoxy-manno-octulosonate cytidylyltransferase (CMP-KDO synthetase): CBR65_04640.

[dTDP-L-Rha biosynthesis, Glc-1P => dTDP-L-Rha (module M00793, complete in this genome)]
1. D-Glucose 1-phosphate => dTDP-glucose. dTTP + D-Glucose 1-phosphate <=> Diphosphate + dTDP-glucose (R02328, EC 2.7.7.24). Catalysed by glucose-1-phosphate thymidylyltransferase: CBR65_04870.
2. dTDP-glucose => dTDP-4-oxo-6-deoxy-D-glucose. dTDP-glucose <=> dTDP-4-oxo-6-deoxy-D-glucose + H2O (R06513, EC 4.2.1.46). Catalysed by dTDP-glucose 4,6-dehydratase: CBR65_04875.
3. dTDP-4-oxo-6-deoxy-D-glucose <=> dTDP-4-dehydro-beta-L-rhamnose (R06514, EC 5.1.3.13). Catalysed by dTDP-4-dehydrorhamnose 3,5-epimerase: CBR65_04860.
4. dTDP-4-dehydro-beta-L-rhamnose => dTDP-L-rhamnose. dTDP-L-rhamnose + NADP+ <=> dTDP-4-dehydro-beta-L-rhamnose + NADPH + H+ (R02777, EC 1.1.1.133). Catalysed by dTDP-4-dehydrorhamnose reductase: CBR65_04865, CBR65_18685.

[UDP-QuiNAc biosynthesis, UDP-GlcNAc => UDP-QuiNAc (module M01009, complete in this genome)]
1. UDP-N-acetyl-alpha-D-glucosamine => UDP-2-acetamido-4-dehydro-2,6-dideoxyglucose. UDP-N-acetyl-alpha-D-glucosamine <=> UDP-2-acetamido-4-dehydro-2,6-dideoxyglucose + H2O (R10266, EC 4.2.1.135). Catalysed by UDP-N-acetylglucosamine 4,6-dehydratase: CBR65_04785.
2. UDP-2-acetamido-4-dehydro-2,6-dideoxyglucose => UDP-2-acetamido-2,6-dideoxy-alpha-D-glucose. UDP-2-acetamido-4-dehydro-2,6-dideoxyglucose + NADPH + H+ <=> UDP-2-acetamido-2,6-dideoxy-alpha-D-glucose + NADP+ (R12556, EC 1.1.1.426). Catalysed by UDP-N-acetyl-alpha-D-quinovosamine dehydrogenase: CBR65_04815. Alternatively: UDP-2-acetamido-4-dehydro-2,6-dideoxyglucose + NADH + H+ <=> UDP-2-acetamido-2,6-dideoxy-alpha-D-glucose + NAD+ (R12760, EC 1.1.1.426). Catalysed by UDP-N-acetyl-alpha-D-quinovosamine dehydrogenase: CBR65_04815.

[GDP-L-Fuc biosynthesis, GDP-Man => GDP-L-Fuc (module M01016, complete in this genome)]
1. GDP-mannose => GDP-4-dehydro-6-deoxy-D-mannose. GDP-mannose <=> GDP-4-dehydro-6-deoxy-D-mannose + H2O (R00888, EC 4.2.1.47). Catalysed by GDPmannose 4,6-dehydratase: CBR65_04830.
2. GDP-4-dehydro-6-deoxy-D-mannose => GDP-L-fucose. GDP-L-fucose + NADP+ <=> GDP-4-dehydro-6-deoxy-D-mannose + NADPH + H+ (R05692, EC 1.1.1.271). Catalysed by GDP-L-fucose synthase: CBR65_04825.

[ADP-LDmanHep biosynthesis, sedoheptulose-7P => ADP-LDmanHep (module M00064, partly present)]
1. Sedoheptulose 7-phosphate <=> D-glycero-beta-D-manno-Heptose 7-phosphate (R05645, EC 5.3.1.28). Catalysed by D-sedoheptulose 7-phosphate isomerase: CBR65_08330, CBR65_10175.
2. D-glycero-beta-D-manno-Heptose 7-phosphate => D-glycero-beta-D-manno-Heptose 1,7-bisphosphate. ATP + D-glycero-beta-D-manno-Heptose 7-phosphate <=> ADP + D-glycero-beta-D-manno-Heptose 1,7-bisphosphate (R05646, EC 2.7.1.167). Catalysed by D-beta-D-heptose 7-phosphate kinase / D-beta-D-heptose 1-phosphate adenosyltransferase: CBR65_16230.
3. D-glycero-beta-D-manno-Heptose 1,7-bisphosphate => D-glycero-beta-D-manno-Heptose 1-phosphate. D-glycero-beta-D-manno-Heptose 1,7-bisphosphate + H2O <=> D-glycero-beta-D-manno-Heptose 1-phosphate + Orthophosphate (R05647, EC 3.1.3.82). Catalysed by D-glycero-D-manno-heptose 1,7-bisphosphate phosphatase: CBR65_13600.
4. D-glycero-beta-D-manno-Heptose 1-phosphate => ADP-D-glycero-beta-D-manno-heptose. ATP + D-glycero-beta-D-manno-Heptose 1-phosphate <=> Diphosphate + ADP-D-glycero-beta-D-manno-heptose (R05644, EC 2.7.7.70). Catalysed by D-beta-D-heptose 7-phosphate kinase / D-beta-D-heptose 1-phosphate adenosyltransferase: CBR65_16230.
5. ADP-D-glycero-beta-D-manno-heptose => ADP-L-glycero-beta-D-manno-heptose. Reaction R05176. No gene is listed for this step.

[GDP-DDmanHep biosynthesis, sedoheptulose-7P => GDP-DDmanHep (module M01028, partly present)]
1. Sedoheptulose 7-phosphate <=> D-glycero-alpha-D-manno-Heptose 7-phosphate (R09769, EC 5.3.1.28). Catalysed by D-sedoheptulose 7-phosphate isomerase: CBR65_08330, CBR65_10175.
2. D-glycero-alpha-D-manno-Heptose 7-phosphate => D-glycero-alpha-D-manno-Heptose 1,7-bisphosphate. Reaction R09770. No gene is listed for this step.
3. D-glycero-alpha-D-manno-Heptose 1,7-bisphosphate => D-glycero-alpha-D-manno-Heptose 1-phosphate. D-glycero-alpha-D-manno-Heptose 1,7-bisphosphate + H2O <=> D-glycero-alpha-D-manno-Heptose 1-phosphate + Orthophosphate (R09771, EC 3.1.3.83). Catalysed by D-glycero-D-manno-heptose 1,7-bisphosphate phosphatase: CBR65_13600.
4. D-glycero-alpha-D-manno-Heptose 1-phosphate => GDP-D-glycero-alpha-D-manno-heptose. Reaction R09772. No gene is listed for this step.

[UDP-GalNAcA biosynthesis, UDP-GlcNAc => UDP-GalNAcA (module M01036, partly present)]
1. UDP-N-acetyl-alpha-D-glucosamine => UDP-N-acetyl-2-amino-2-deoxy-D-glucuronate. UDP-N-acetyl-alpha-D-glucosamine + 2 NAD+ + H2O <=> UDP-N-acetyl-2-amino-2-deoxy-D-glucuronate + 2 NADH + 2 H+ (R00421, EC 1.1.1.136). Catalysed by UDP-N-acetyl-D-glucosamine/UDP-N-acetyl-D-galactosamine dehydrogenase: CBR65_13070.
2. UDP-N-acetyl-2-amino-2-deoxy-D-glucuronate <=> UDP-N-acetyl-D-galactosaminuronic acid. Reaction R08706. No gene is listed for this step.
3. From the substrate of step 1: UDP-N-acetyl-alpha-D-glucosamine => UDP-N-acetyl-D-galactosamine. Reaction R00418. No gene is listed for this step.
4. UDP-N-acetyl-D-galactosamine => UDP-N-acetyl-D-galactosaminuronic acid. UDP-N-acetyl-D-galactosamine + 2 NAD+ + H2O <=> UDP-N-acetyl-D-galactosaminuronic acid + 2 NADH + 2 H+ (R06894, EC 1.1.1.-). Catalysed by UDP-N-acetyl-D-glucosamine/UDP-N-acetyl-D-galactosamine dehydrogenase: CBR65_13070.

[Further reactions]
UDP-glucose => UDP-glucuronate. UDP-glucose + H2O + 2 NAD+ <=> UDP-glucuronate + 2 NADH + 2 H+ (R00286, EC 1.1.1.22). Catalysed by UDPglucose 6-dehydrogenase: CBR65_04880.
D-Mannose 1-phosphate <=> GDP-mannose. GTP + D-Mannose 1-phosphate <=> Diphosphate + GDP-mannose (R00885, EC 2.7.7.13). Catalysed by mannose-1-phosphate guanylyltransferase / mannose-6-phosphate isomerase: CBR65_03020.
D-Glucose 1-phosphate <=> UDP-glucose. UTP + D-Glucose 1-phosphate <=> Diphosphate + UDP-glucose (R00289, EC 2.7.7.9). Catalysed by UTP--glucose-1-phosphate uridylyltransferase: CBR65_03015.
N-Acetyl-alpha-D-glucosamine 1-phosphate => UDP-N-acetyl-alpha-D-glucosamine. UTP + N-Acetyl-alpha-D-glucosamine 1-phosphate <=> Diphosphate + UDP-N-acetyl-alpha-D-glucosamine (R00416, EC 2.7.7.23). Catalysed by bifunctional UDP-N-acetylglucosamine pyrophosphorylase / glucosamine-1-phosphate N-acetyltransferase: CBR65_13950.

[Other genes on the map]
CBR65_17455: hypothetical protein

[Modules complete in this genome]
CMP-KDO biosynthesis, ribulose-5P => CMP-KDO (M00063)
dTDP-L-Rha biosynthesis, Glc-1P => dTDP-L-Rha (M00793)
GDP-L-Fuc biosynthesis, GDP-Man => GDP-L-Fuc (M01016)
UDP-QuiNAc biosynthesis, UDP-GlcNAc => UDP-QuiNAc (M01009)
